# Streptomycin biosynthesis - Corynebacterium kutscheri
KEGG pathway cku00521
Organism: Corynebacterium kutscheri (Prokaryotes > Bacteria > Actinomycetota > Corynebacterium)
Projected from a reference pathway through KEGG orthologs, so not all of it need apply to this organism.
Class: Metabolism > Biosynthesis of other secondary metabolites

[dTDP-L-Rha biosynthesis, Glc-1P => dTDP-L-Rha (module M00793, complete in this genome)]
1. D-Glucose 1-phosphate => dTDP-glucose. dTTP + D-Glucose 1-phosphate <=> Diphosphate + dTDP-glucose (R02328, EC 2.7.7.24). Catalysed by glucose-1-phosphate thymidylyltransferase: rmlA (UL82_01090).
2. dTDP-glucose => dTDP-4-oxo-6-deoxy-D-glucose. dTDP-glucose <=> dTDP-4-oxo-6-deoxy-D-glucose + H2O (R06513, EC 4.2.1.46). Catalysed by dTDP-glucose 4,6-dehydratase: rmlB (UL82_01100).
3. dTDP-4-oxo-6-deoxy-D-glucose <=> dTDP-4-dehydro-beta-L-rhamnose (R06514, EC 5.1.3.13). Catalysed by dTDP-4-dehydrorhamnose 3,5-epimerase/reductase: UL82_01095.
4. dTDP-4-dehydro-beta-L-rhamnose => dTDP-L-rhamnose. dTDP-L-rhamnose + NADP+ <=> dTDP-4-dehydro-beta-L-rhamnose + NADPH + H+ (R02777, EC 1.1.1.133). Catalysed by dTDP-4-dehydrorhamnose 3,5-epimerase/reductase: UL82_01095.

[Further reactions]
D-Glucose 1-phosphate <=> D-Glucose 6-phosphate (R08639, EC 5.4.2.2). Catalysed by phosphoglucomutase: pgm (UL82_02990).
1D-myo-Inositol 3-phosphate => myo-Inositol. 1D-myo-Inositol 3-phosphate + H2O <=> myo-Inositol + Orthophosphate (R01187, EC 3.1.3.25). Catalysed by myo-inositol-1(or 4)-monophosphatase: impA (UL82_06750), suhB (UL82_06025).
D-Glucose => D-Glucose 6-phosphate. ATP + D-Glucose <=> ADP + D-Glucose 6-phosphate (R00299, EC 2.7.1.2). Catalysed by glucokinase: UL82_09140, glk (UL82_07090).

[Modules complete in this genome]
dTDP-L-Rha biosynthesis, Glc-1P => dTDP-L-Rha (M00793)
